Organism: Coffea canephora
Source: MapMan bin assignment (PLAZA 5.0)

5'-nucleotidase (1):
Cc10_g02830

Ureidoglycolate amidohydrolase (1):
Cc03_g04910

Guanosine deaminase (2):
Cc02_g31490, Cc02_g31500

NSH1-NSH2 nucleoside hydrolase heterodimer (2):
Cc03_g15930, Cc06_g05570

Xanthine dehydrogenase (2):
Cc07_g19610, Cc07_g19600

Urate oxidase (1):
Cc02_g09390

S-allantoin synthase (1):
Cc02_g26120

Allantoinase (1):
Cc02_g13200

Allantoate amidohydrolase (1):
Cc09_g05270

Ureidoglycine aminohydrolase (1):
Cc08_g11330

MapMan bin: Nucleotide metabolism > purines > catabolism
Identifier: 6.1.5
Parent bin: Nucleotide metabolism > purines
Child terms with annotated genes: Nucleotide metabolism > purines > catabolism > 5'-nucleotidase (1); Nucleotide metabolism > purines > catabolism > ureidoglycolate amidohydrolase (1); Nucleotide metabolism > purines > catabolism > guanosine deaminase (GSDA) (2); Nucleotide metabolism > purines > catabolism > NSH1-NSH2 nucleoside hydrolase heterodimer (2); Nucleotide metabolism > purines > catabolism > xanthine dehydrogenase (XDH) (2); Nucleotide metabolism > purines > catabolism > urate oxidase (UOX) (1); Nucleotide metabolism > purines > catabolism > S-allantoin synthase (TTL) (1); Nucleotide metabolism > purines > catabolism > allantoinase (1); Nucleotide metabolism > purines > catabolism > allantoate amidohydrolase (AAH) (1); Nucleotide metabolism > purines > catabolism > ureidoglycine aminohydrolase (1)
